Riboflavin biosynthesis in Ameyamaea chiangmaiensis

Class: Cofactor biosynthesis. Proteins placed by automatic annotation (unreviewed entries).

Sub-pathway: 2-hydroxy-3-oxobutyl phosphate from D-ribulose 5-phosphate
Step 1 of 1: 3,4-dihydroxy-2-butanone-4-phosphate synthase (EC 4.1.99.12); GTP cyclohydrolase II (EC 3.5.4.25). Genes: ribB (HUK82_13810, A0A850PK03)
  D-ribulose 5-phosphate = (2S)-2-hydroxy-3-oxobutyl phosphate + formate + H(+) [RHEA:18457]
  GTP + 4 H2O = 2,5-diamino-6-hydroxy-4-(5-phosphoribosylamino)-pyrimidine + formate + 2 phosphate + 3 H(+) [RHEA:23704]

Sub-pathway: riboflavin from 2-hydroxy-3-oxobutyl phosphate and 5-amino-6-(D-ribitylamino)uracil
Step 1 of 2: 6,7-dimethyl-8-ribityllumazine synthase (EC 2.5.1.78). Genes: ribH (HUK82_13805, A0A850PGT6)
  (2S)-2-hydroxy-3-oxobutyl phosphate + 5-amino-6-(D-ribitylamino)uracil = 6,7-dimethyl-8-(1-D-ribityl)lumazine + phosphate + 2 H2O + H(+) [RHEA:26152]

Not placed at a step:
Other members. Genes: HUK82_13820 (A0A850PFM2)
